One subsystem of EMBL GEMs Tepidanaerobacter syntrophicus JL, a genome-scale metabolic model of Tepidanaerobacter syntrophicus JL: 3 reactions and 4 genes.
The model file names no subsystems; reactions are grouped by the subsystem or pathway that their identifiers have in BiGG, VMH, KEGG or MetaCyc, so a group may be only a fragment of its pathway.

reaction | equation | compartment | EC | gene rule | PMID
2-oxoisovalerate dehydrogenase (acylating; 4-methyl-2-oxopentaoate) | 4-Methyl-2-oxopentanoate + CoA + NAD+ => CO2 + NADH + Isovaleryl-CoA | cytosol | 1.2.1.25 | WP_059031561.1 and WP_059031562.1 and WP_059032572.1 and WP_059033562.1 | -
2-oxoisovalerate dehydrogenase (acylating; 3-methyl-2-oxobutanoate) | 3-Methyl-2-oxobutanoate + CoA + NAD+ => CO2 + NADH + Isobutyryl-CoA | cytosol | 1.2.1.25 | WP_059031561.1 and WP_059031562.1 and WP_059032572.1 and WP_059033562.1 | -
2-oxoisovalerate dehydrogenase (acylating; 3-methyl-2-oxopentanoate) | (S)-3-Methyl-2-oxopentanoate + CoA + NAD+ => CO2 + NADH + 2-Methylbutanoyl-CoA | cytosol | 1.2.1.25 | WP_059031561.1 and WP_059031562.1 and WP_059032572.1 and WP_059033562.1 | -

Genes: WP_059031561.1, WP_059031562.1, WP_059032572.1, WP_059033562.1

Subsystem: Valine, leucine and isoleucine degradation